Pathway: Vancomycin resistance - Eikenella corrodens
KEGG pathway ecor01502
Organism: Eikenella corrodens (Prokaryotes > Bacteria > Betaproteobacteria > Eikenella)
Genes are placed on KEGG's reference pathway by orthology. The organism may not use every step.
Class: Human Diseases > Drug resistance: antimicrobial

[Genes]
ddlB (SAMEA4412678_0471): D-alanine--D-alanine ligase B [K01921; EC 6.3.2.4]
dadX (SAMEA4412678_1669): Alanine racemase, catabolic [K01775; EC 5.1.1.1]
murF (SAMEA4412678_0484): UDP-N-acetylmuramoyl-tripeptide--D-alanyl-D-alanine ligase [K01929; EC 6.3.2.10]
mraY (SAMEA4412678_0481): Phospho-N-acetylmuramoyl-pentapeptide-transferase [K01000; EC 2.7.8.13]
murG (SAMEA4412678_0476): UDP-N-acetylglucosamine--N-acetylmuramyl-(pentapeptide) pyrophosphoryl-undecaprenol N-acetylglucosamine transferase [K02563; EC 2.4.1.227]
SAMEA4412678_0609: Uncharacterized protein conserved in bacteria [K18353]
SAMEA4412678_1258: pyrophosphatase PpaX [K18346]
